Organism: Olea europaea
Source: MapMan bin assignment (PLAZA 5.0)

Genes assigned to this bin (1):
- Oeu032924.1

MapMan bin: Photosynthesis > photophosphorylation > cytochrome b6/f complex > assembly > assembly factor (HCF164)
Identifier: 1.1.2.9.5
Parent bin: Photosynthesis > photophosphorylation > cytochrome b6/f complex > assembly
